Proline degradation in Barrientosiimonas endolithica NBRC 110608

Genome GCF_030296655.1 (Actinomycetota); 1 of 2 orthologous groups present.

- AdhE, Succinate-semialdehyde dehydrogenase (COG1012; EC 1.2.1.16): QUE40_RS00240 (WP_289231955.1, 488 aa), QUE40_RS00560 (WP_142007750.1, 507 aa), QUE40_RS02550 (WP_289232234.1, 494 aa), QUE40_RS10100 (WP_289230869.1, 502 aa), QUE40_RS10935 (WP_289230976.1, 485 aa), QUE40_RS10955 (WP_289230979.1, 482 aa), QUE40_RS12025 (WP_289231103.1, 542 aa), QUE40_RS12820 (WP_289231213.1, 295 aa), QUE40_RS13480 (WP_289231305.1, 257 aa), QUE40_RS13485 (WP_289231306.1, 313 aa), QUE40_RS15865 (WP_289231552.1, 477 aa), QUE40_RS17910 (WP_289231838.1, 468 aa)
  (1) succinate semialdehyde + NADP(+) + H2O = succinate + NADPH + 2 H(+). (2) succinate semialdehyde + NAD(+) + H2O = succinate + NADH + 2 H(+)
Not found in this genome: PutA (COG0506)
